One carbon pool by folate - Aliiphycobium algicola
KEGG pathway aalc00670
Organism: Aliiphycobium algicola (Prokaryotes > Bacteria > Alphaproteobacteria > Aliiphycobium)
Projected from a reference pathway through KEGG orthologs, so not all of it need apply to this organism.
Only part of this genome's gene assignments is listed here.
Class: Metabolism > Metabolism of cofactors and vitamins

Reactions
- S-Adenosyl-L-homocysteine => L-Homocysteine. S-Adenosyl-L-homocysteine + H2O <=> Adenosine + L-Homocysteine (R00192, EC 3.13.2.1). Catalysed by adenosylhomocysteinase: ahcY (U5922_015210).
- Tetrahydrofolate <=> 5,10-Methylenetetrahydrofolate. [Protein]-S8-aminomethyldihydrolipoyllysine + Tetrahydrofolate <=> Dihydrolipoylprotein + 5,10-Methylenetetrahydrofolate + Ammonia (R04125, EC 2.1.2.10). Catalysed by glycine cleavage system T protein (aminomethyltransferase): gcvT (U5922_003980).
- 5,10-Methylenetetrahydrofolate <=> Tetrahydrofolate. 5,10-Methylenetetrahydrofolate + dUMP + NADPH + H+ <=> Tetrahydrofolate + dTMP + NADP+ (R06613, EC 2.1.1.148). Catalysed by thymidylate synthase (FAD): thyX (U5922_004100).
- 5,10-Methenyltetrahydrofolate => Folinic acid. Folinic acid <=> 5,10-Methenyltetrahydrofolate + H2O (R02300, EC 2.1.2.10). Catalysed by glycine cleavage system T protein (aminomethyltransferase): gcvT.
- 10-Formyltetrahydrofolate <=> Tetrahydrofolate. 10-Formyltetrahydrofolate + 1-(5'-Phosphoribosyl)-5-amino-4-imidazolecarboxamide <=> Tetrahydrofolate + 1-(5'-Phosphoribosyl)-5-formamido-4-imidazolecarboxamide (R04560, EC 2.1.2.3). Catalysed by phosphoribosylaminoimidazolecarboxamide formyltransferase / IMP cyclohydrolase: purH (U5922_015735).

Other genes on the map
- lpdA (U5922_008120): dihydrolipoyl dehydrogenase [K00382; EC 1.8.1.4]
